# Photosynthesis > photophosphorylation > photosystem II > LHC-II complex

Organism: Davidia involucrata
Source: MapMan bin assignment (PLAZA 5.0)

Photosynthesis > photophosphorylation > photosystem II > LHC-II complex > component LHCb1/2/3 (11):
- Dinv05247
- Dinv05349
- Dinv05351
- Dinv07871
- Dinv07873
- Dinv08343
- Dinv22363
- Dinv30710
- Dinv32281
- Dinv32282
- Dinv40496

Photosynthesis > photophosphorylation > photosystem II > LHC-II complex > component LHCb4 (2):
Dinv23128, Dinv23130

Photosynthesis > photophosphorylation > photosystem II > LHC-II complex > component LHCb5 (2):
Dinv22069 Dinv37396

Photosynthesis > photophosphorylation > photosystem II > LHC-II complex > component LHCb6 (1):
Dinv24206

Photosynthesis > photophosphorylation > photosystem II > LHC-II complex > component LHCq (1):
- Dinv23348

Identifier: 1.1.1.1
Parent bin: Photosynthesis > photophosphorylation > photosystem II
Child terms with annotated genes: Photosynthesis > photophosphorylation > photosystem II > LHC-II complex > component LHCb1/2/3 (11); Photosynthesis > photophosphorylation > photosystem II > LHC-II complex > component LHCb4 (2); Photosynthesis > photophosphorylation > photosystem II > LHC-II complex > component LHCb5 (2); Photosynthesis > photophosphorylation > photosystem II > LHC-II complex > component LHCb6 (1); Photosynthesis > photophosphorylation > photosystem II > LHC-II complex > component LHCq (1)
